A KEGG organism pathway
Organism: Acetoanaerobium noterae (Prokaryotes > Bacteria > Clostridia > Acetoanaerobium)
Projected from a reference pathway through KEGG orthologs, so not all of it need apply to this organism.
Only part of this genome's gene assignments is listed here.

[Reactions]
* Acetoacetyl-CoA <=> Acetoacetate. Acetoacetyl-CoA + Acetate <=> Acetoacetate + Acetyl-CoA (R01359, EC 2.8.3.8). Catalysed by acetate CoA/acetoacetate CoA-transferase alpha subunit: atoD (ANDSL2_11180); acetate CoA/acetoacetate CoA-transferase beta subunit: ctfB (ANDSL2_11190).
* Pyruvate => Acetyl-CoA. Acetyl-CoA + Formate <=> CoA + Pyruvate (R00212, EC 2.3.1.54). Catalysed by formate C-acetyltransferase: pflB (ANDSL2_23500).
* Pyruvate => (S)-2-Acetolactate. (S)-2-Acetolactate + CO2 <=> 2 Pyruvate (R00226, EC 2.2.1.6). Catalysed by acetolactate synthase I/II/III large subunit: ilvB (ANDSL2_13910).
* Pyruvate => Acetyl-CoA. 2 Reduced ferredoxin + Acetyl-CoA + CO2 + 2 H+ <=> 2 Oxidized ferredoxin + Pyruvate + CoA (R01196, EC 1.2.7.11). Catalysed by 2-oxoglutarate/2-oxoacid ferredoxin oxidoreductase subunit beta: korB_1 (ANDSL2_04870), korB_2 (ANDSL2_11530), ANDSL2_14420.
* Butanoyl-CoA <=> Butanoylphosphate. Butanoyl-CoA + Orthophosphate <=> CoA + Butanoylphosphate (R01174, EC 2.3.1.19). Catalysed by phosphate butyryltransferase: pta_1 (ANDSL2_01930), pta_2 (ANDSL2_04820).
* Butanoyl-CoA <=> Butanoic acid. Butanoyl-CoA + Acetate <=> Butanoic acid + Acetyl-CoA (R01179, EC 2.8.3.8). Catalysed by acetate CoA/acetoacetate CoA-transferase alpha subunit: atoD; acetate CoA/acetoacetate CoA-transferase beta subunit: ctfB.
* Butanoic acid <=> Butanoylphosphate. ATP + Butanoic acid <=> ADP + Butanoylphosphate (R01688, EC 2.7.2.7). Catalysed by butyrate kinase: buk2_1 (ANDSL2_01970), buk2_2 (ANDSL2_04810), buk2_3 (ANDSL2_04830), buk2_4 (ANDSL2_07570).
* 2-Hydroxyglutarate <=> 2-Hydroxyglutaryl-CoA. Acetyl-CoA + 2-Hydroxyglutarate <=> Acetate + 2-Hydroxyglutaryl-CoA (R04000, EC 2.8.3.12). Catalysed by glutaconate CoA-transferase, subunit A: gctA (ANDSL2_06750); glutaconate CoA-transferase, subunit B: catJ (ANDSL2_06760).
* Glutaconyl-1-CoA => Crotonoyl-CoA. Glutaconyl-1-CoA <=> Crotonoyl-CoA + CO2 (R03028, EC 1.3.8.6, 7.2.4.5). Catalysed by carboxybiotin decarboxylase: gcdB (ANDSL2_09430).

The pathway described above: Butanoate metabolism - Acetoanaerobium noterae
KEGG pathway anot00650
Class: Metabolism > Carbohydrate metabolism
